Organism: Citrullus lanatus

Inferred computationally, by protein orthology, from the curated rice pathway; names of forms and residue numbers follow that pathway's proteins.

Steps in order:

1. glutamate-1-semialdehyde 2,1-aminomutase
Reaction: glutamate-1-semialdehyde -> 5-amino-levulinate
Takes place in: plastid stroma
Enzyme or catalyst: Cla012943, glutamate-1-semialdehyde 2,1-aminomutase activity (EC 5.4.3.8)
Where:
  glutamate-1-semialdehyde = (S)-4-amino-5-oxopentanoic acid
  5-amino-levulinate = 5-ammoniolevulinate
Leads to: step 2

2. porphobilinogen synthase
Reaction: 2 5-amino-levulinate -> PBG + 2 H2O
Takes place in: plastid stroma
Enzyme or catalyst: Cla011998, porphobilinogen synthase activity (EC 4.2.1.24)
Where:
  PBG = porphobilinogen(1-)
Leads to: step 3

3. hydroxymethylbilane synthase
Reaction: 4 PBG + H2O -> 4 NH3 + HMBL
Takes place in: plastid stroma
Enzyme or catalyst: Cla017299, hydroxymethylbilane synthase activity (EC 2.5.1.61)
Where:
  HMBL = preuroporphyrinogen(8-)
Leads to: step 4

4. uroporphyrinogen-III synthase
Reaction: HMBL -> H2O + uroporphyrinogen-III
Takes place in: plastid stroma
Enzyme or catalyst: Cla022543, uroporphyrinogen-III synthase activity (EC 4.2.1.75)

Participating genes (4): Cla011998, Cla012943, Cla017299, Cla022543

Name of the pathway: Tetrapyrrole biosynthesis I
Plant Reactome R-CLA-4827054; GO: tetrapyrrole biosynthetic process (GO:0033014)

Part of: Cofactor biosyntheses